Glycine biosynthesis in Pasteurella testudinis DSM 23072

Class: Amino-acid biosynthesis. Proteins placed by automatic annotation (unreviewed entries).

Sub-pathway: glycine from L-serine
Step 1 of 1: glycine hydroxymethyltransferase (EC 2.1.2.1). Genes: glyA (SAMN05660772_02384, A0A1W1UUW9)
  (6R)-5,10-methylene-5,6,7,8-tetrahydrofolate + glycine + H2O = (6S)-5,6,7,8-tetrahydrofolate + L-serine [RHEA:15481]
